One subsystem of EMBL GEMs Chryseobacterium angstadtii KM, a genome-scale metabolic model of Chryseobacterium angstadtii KM: 135 reactions and 45 genes.
The model file names no subsystems; reactions are grouped by the subsystem or pathway that their identifiers have in BiGG, VMH, KEGG or MetaCyc, so a group may be only a fragment of its pathway.

- 1,2-Diacyl-sn-glycerol (didodecanoyl, n-C12:0) [periplasm] → 1,2-Diacyl-sn-glycerol (didodecanoyl, n-C12:0) [cytosol]. 1,2 diacylglycerol transport via flipping (periplasm to cytoplasm, n-C12:0), no gene assigned.
- 1,2-Diacyl-sn-glycerol (ditetradecanoyl, n-C14:0) [periplasm] → 1,2-Diacyl-sn-glycerol (ditetradecanoyl, n-C14:0) [cytosol]. 1,2 diacylglycerol transport via flipping (periplasm to cytoplasm, n-C14:0), no gene assigned.
- 1,2-Diacyl-sn-glycerol (dihexadec-9-enoyl, n-C16:1) [periplasm] → 1,2-Diacyl-sn-glycerol (dihexadec-9-enoyl, n-C16:1) [cytosol]. 1,2 diacylglycerol transport via flipping (periplasm to cytoplasm, n-C16:1), no gene assigned.
- 1,2-Diacyl-sn-glycerol (dioctadecanoyl, n-C18:0) [periplasm] → 1,2-Diacyl-sn-glycerol (dioctadecanoyl, n-C18:0) [cytosol]. 1,2 diacylglycerol transport via flipping (periplasm to cytoplasm, n-C18:0), no gene assigned.
- 1,2-Diacyl-sn-glycerol (dioctadec-11-enoyl, n-C18:1) [periplasm] → 1,2-Diacyl-sn-glycerol (dioctadec-11-enoyl, n-C18:1) [cytosol]. 1,2 diacylglycerol transport via flipping (periplasm to cytoplasm, n-C18:1), no gene assigned.
- ATP [cytosol] + H2O [cytosol] + 1,4-alpha-D-glucan [periplasm] → 1,4-alpha-D-glucan [cytosol] + ADP [cytosol] + H+ [cytosol] + Phosphate [cytosol]. 1,4-alpha-D-glucan transport via ABC system (periplasm), no gene assigned.
- 2-Acyl-sn-glycero-3-phosphoethanolamine (n-C12:0) [periplasm] → 2-Acyl-sn-glycero-3-phosphoethanolamine (n-C12:0) [cytosol]. 2-Acyl-sn-glycero-3-phosphoethanolamine (n-C12:0) transporter via facilitated diffusion (periplasm), no gene assigned.
- 2-Acyl-sn-glycero-3-phosphoethanolamine (n-C14:0) [periplasm] → 2-Acyl-sn-glycero-3-phosphoethanolamine (n-C14:0) [cytosol]. 2-Acyl-sn-glycero-3-phosphoethanolamine (n-C14:0) transporter via facilitated diffusion (periplasm), no gene assigned.
- 2-Acyl-sn-glycero-3-phosphoethanolamine (n-C14:1) [periplasm] → 2-Acyl-sn-glycero-3-phosphoethanolamine (n-C14:1) [cytosol]. 2-Acyl-sn-glycero-3-phosphoethanolamine (n-C14:1) transporter via facilitated diffusion (periplasm), no gene assigned.
- 2-Acyl-sn-glycero-3-phosphoethanolamine (n-C16:0) [periplasm] → 2-Acyl-sn-glycero-3-phosphoethanolamine (n-C16:0) [cytosol]. 2-Acyl-sn-glycero-3-phosphoethanolamine (n-C16:0) transporter via facilitated diffusion (periplasm), no gene assigned.
- 2-Acyl-sn-glycero-3-phosphoethanolamine (n-C18:0) [periplasm] → 2-Acyl-sn-glycero-3-phosphoethanolamine (n-C18:0) [cytosol]. 2-Acyl-sn-glycero-3-phosphoethanolamine (n-C18:0) transporter via facilitated diffusion (periplasm), no gene assigned.
- 2-Acyl-sn-glycero-3-phosphoethanolamine (n-C18:1) [periplasm] → 2-Acyl-sn-glycero-3-phosphoethanolamine (n-C18:1) [cytosol]. 2-Acyl-sn-glycero-3-phosphoethanolamine (n-C18:1) transporter via facilitated diffusion (periplasm), no gene assigned.
- 2-Acyl-sn-glycero-3-phosphoglycerol (n-C12:0) [periplasm] → 2-Acyl-sn-glycero-3-phosphoglycerol (n-C12:0) [cytosol]. 2-Acyl-sn-glycero-3-phosphoglycerol (n-C12:0) transporter via facilitated diffusion (periplasm), no gene assigned.
- 2-Acyl-sn-glycero-3-phosphoglycerol (n-C14:0) [periplasm] → 2-Acyl-sn-glycero-3-phosphoglycerol (n-C14:0) [cytosol]. 2-Acyl-sn-glycero-3-phosphoglycerol (n-C14:0) transporter via facilitated diffusion (periplasm), no gene assigned.
- 2-Acyl-sn-glycero-3-phosphoglycerol (n-C14:1) [periplasm] → 2-Acyl-sn-glycero-3-phosphoglycerol (n-C14:1) [cytosol]. 2-Acyl-sn-glycero-3-phosphoglycerol (n-C14:1) transporter via facilitated diffusion (periplasm), no gene assigned.
- 2-Acyl-sn-glycero-3-phosphoglycerol (n-C16:0) [periplasm] → 2-Acyl-sn-glycero-3-phosphoglycerol (n-C16:0) [cytosol]. 2-Acyl-sn-glycero-3-phosphoglycerol (n-C16:0) transporter via facilitated diffusion (periplasm), no gene assigned.
- 2-Acyl-sn-glycero-3-phosphoglycerol (n-C16:1) [periplasm] → 2-Acyl-sn-glycero-3-phosphoglycerol (n-C16:1) [cytosol]. 2-Acyl-sn-glycero-3-phosphoglycerol (n-C16:1) transporter via facilitated diffusion (periplasm), no gene assigned.
- 2-Acyl-sn-glycero-3-phosphoglycerol (n-C18:0) [periplasm] → 2-Acyl-sn-glycero-3-phosphoglycerol (n-C18:0) [cytosol]. 2-Acyl-sn-glycero-3-phosphoglycerol (n-C18:0) transporter via facilitated diffusion (periplasm), no gene assigned.
- 2-Acyl-sn-glycero-3-phosphoglycerol (n-C18:1) [periplasm] → 2-Acyl-sn-glycero-3-phosphoglycerol (n-C18:1) [cytosol]. 2-Acyl-sn-glycero-3-phosphoglycerol (n-C18:1) transporter via facilitated diffusion (periplasm), no gene assigned.
- H+ [periplasm] + 2-Dehydro-D-gluconate [periplasm] → H+ [cytosol] + 2-Dehydro-D-gluconate [cytosol]. 2DHGLCNkt tpp, no gene assigned.
- H+ [periplasm] + 3-Oxoadipate [periplasm] ⇌ H+ [cytosol] + 3-Oxoadipate [cytosol]. 3OXOADPt LPAREN pp RPAREN, encoded by WP_048507306.1.
- H+ [periplasm] + 4-Hydroxyphenylacetate [periplasm] → H+ [cytosol] + 4-Hydroxyphenylacetate [cytosol]. 4 hydroxyphenylacetate transport in via proton symport periplasm, encoded by WP_048506863.1.
- Acetate [periplasm] + H+ [periplasm] ⇌ Acetate [cytosol] + H+ [cytosol]. Acetate reversible transport via proton symport (periplasm), encoded by WP_048506768.1.
- Adenosine [periplasm] + H+ [periplasm] ⇌ Adenosine [cytosol] + H+ [cytosol]. Adenosine transport in via proton symport (periplasm), encoded by WP_048506926.1.
- 2-Oxoglutarate [periplasm] + H+ [periplasm] ⇌ 2-Oxoglutarate [cytosol] + H+ [cytosol]. 2-oxoglutarate reversible transport via symport (periplasm), encoded by WP_048507306.1 or WP_048508507.1.
- ATP [cytosol] + H2O [cytosol] + D-Alanyl-D-alanine [periplasm] → ADP [cytosol] + D-Alanyl-D-alanine [cytosol] + H+ [cytosol] + Phosphate [cytosol]. D-alanyl-D-alanine (DalaDala) transport via ABC system (periplasm), no gene assigned.
- Arsenite [cytosol] + Sodium [periplasm] → Sodium [cytosol] + Arsenite [periplasm]. Arsenite transporter via sodium antiport (periplasm), encoded by WP_048506344.1.
- L-Aspartate [periplasm] + 2 H+ [periplasm] → L-Aspartate [cytosol] + 2 H+ [cytosol]. Aspartate transport via proton symport (2 H) (periplasm), encoded by WP_048506768.1 or WP_048507422.1.
- L-Aspartate [periplasm] + H+ [periplasm] → L-Aspartate [cytosol] + H+ [cytosol]. L-aspartate transport in via proton symport (periplasm), encoded by WP_048505807.1.
- H+ [periplasm] + Benzoate [periplasm] → H+ [cytosol] + Benzoate [cytosol]. Benzoate transport in via proton symport (periplasm), encoded by WP_048506768.1.
- Choline [periplasm] + H+ [periplasm] → Choline [cytosol] + H+ [cytosol]. Choline transport via proton symport (periplasm), encoded by WP_083997477.1.
- CO2 [periplasm] ⇌ CO2 [cytosol]. CO2 transporter via diffusion (periplasm), spontaneous (no gene).
- L-Carnitine [periplasm] + H+ [periplasm] ⇌ L-Carnitine [cytosol] + H+ [cytosol]. L-carnitine outward transport (H+ antiport), encoded by WP_048507306.1.
- Cytidine [periplasm] + H+ [periplasm] ⇌ Cytidine [cytosol] + H+ [cytosol]. Cytidine transport in via proton symport (periplasm), encoded by WP_048506926.1.
- Deoxyadenosine [periplasm] + H+ [periplasm] → Deoxyadenosine [cytosol] + H+ [cytosol]. Deoxyadenosine transport in via proton symport (periplasm), encoded by WP_048506926.1.
- Deoxycytidine [periplasm] + H+ [periplasm] → Deoxycytidine [cytosol] + H+ [cytosol]. Deoxycytidine transport in via proton symport (periplasm), encoded by WP_048506926.1.
- Deoxyguanosine [periplasm] + H+ [periplasm] → Deoxyguanosine [cytosol] + H+ [cytosol]. Deoxyguanosine transport in via proton symport (periplasm), encoded by WP_048506926.1.
- Deoxyinosine [periplasm] + H+ [periplasm] → Deoxyinosine [cytosol] + H+ [cytosol]. Deoxyinosine transport in via proton symport (periplasm), encoded by WP_048506926.1.
- Deoxyuridine [periplasm] + H+ [periplasm] → Deoxyuridine [cytosol] + H+ [cytosol]. Deoxyuridine transport in via proton symport (periplasm), encoded by WP_048506926.1.
- Ethanol [periplasm] ⇌ Ethanol [cytosol]. Ethanol reversible transport via diffusion (periplasm), spontaneous (no gene).
- ATP [cytosol] + CoA [cytosol] + H+ [periplasm] + Isobutyrate [periplasm] → AMP [cytosol] + H+ [cytosol] + Diphosphate [cytosol] + Isobutyryl-CoA [cytosol]. Fatty-acid--CoA ligase (isobutanoate transport via vectoral Co-A coupling), encoded by WP_048507775.1.
- ATP [cytosol] + CoA [cytosol] + Butyrate (n-C4:0) [periplasm] + H+ [periplasm] → AMP [cytosol] + Butanoyl-CoA [cytosol] + H+ [cytosol] + Diphosphate [cytosol]. Fatty-acid--CoA ligase (butanoate transport via vectoral Co-A coupling), encoded by WP_048507775.1.
- ATP [cytosol] + CoA [cytosol] + H+ [periplasm] + 3-Methylbutanoic acid [periplasm] → AMP [cytosol] + H+ [cytosol] + Diphosphate [cytosol] + Isovaleryl-CoA [cytosol]. Fatty-acid--CoA ligase (isovalerate transport via vectoral Co-A coupling), encoded by WP_048507775.1.
- GTP [cytosol] + H2O [cytosol] + Fe3+ [periplasm] → Fe3+ [cytosol] + GDP [cytosol] + H+ [cytosol] + Phosphate [cytosol]. Iron (III) transport via ABC system (GTP) (periplasm), encoded by WP_048506771.1.
- Enterochelin [cytosol] + H+ [periplasm] → H+ [cytosol] + Enterochelin [periplasm]. Enterochelin transport (secretion), encoded by WP_048504909.1.
- ATP [cytosol] + H2O [cytosol] + Ferrioxamine-G-fe [periplasm] → ADP [cytosol] + H+ [cytosol] + Phosphate [cytosol] + Ferrioxamine-G-fe [cytosol]. Ferrioxamine G fe transport via ABC system periplasm, no gene assigned.
- Ferrioxamine-G [periplasm] ⇌ Ferrioxamine-G [cytosol]. Ferrioxamine G facilitated transport periplasm, no gene assigned.
- Fumarate [periplasm] + 2 H+ [periplasm] → Fumarate [cytosol] + 2 H+ [cytosol]. Fumarate transport via proton symport (2 H) (periplasm), encoded by WP_048506768.1 or WP_048507422.1.
- Succinate [cytosol] + Fumarate [periplasm] ⇌ Fumarate [cytosol] + Succinate [periplasm]. Succinate:fumarate antiporter (periplasm), encoded by WP_048506763.1.
- 2 H+ [periplasm] + Succinate [periplasm] → 2 H+ [cytosol] + Succinate [cytosol]. Succinate transport via proton symport (2 H) (periplasm), encoded by WP_048506768.1 or WP_048507422.1.
- Fumarate [periplasm] + 3 H+ [periplasm] → Fumarate [cytosol] + 3 H+ [cytosol]. Fumarate transport via proton symport (3 H) (periplasm), encoded by WP_048506763.1.
- D-Galactose [periplasm] + H+ [periplasm] → D-Galactose [cytosol] + H+ [cytosol]. D-galactose transport in via proton symport (periplasm), encoded by WP_048507820.1.
- D-Glucose [periplasm] + H+ [periplasm] → D-Glucose [cytosol] + H+ [cytosol]. D-glucose transport in via proton symport (periplasm), encoded by WP_048507820.1.
- L-Glutamate [periplasm] + H+ [periplasm] ⇌ L-Glutamate [cytosol] + H+ [cytosol]. L-glutamate transport via proton symport, reversible (periplasm), encoded by WP_048505807.1.
- Guanosine [periplasm] + H+ [periplasm] → Guanosine [cytosol] + H+ [cytosol]. Guanosine transport in via proton symport (periplasm), encoded by WP_048506926.1.
- H2O [periplasm] ⇌ H2O [cytosol]. H2O transport via diffusion (periplasm), encoded by WP_048506158.1 (can also be spontaneous).
- H2 [periplasm] ⇌ H2 [cytosol]. Hydrogen transport diffusion (periplasm), spontaneous (no gene).
- H+ [periplasm] + L-Histidine [periplasm] ⇌ H+ [cytosol] + L-Histidine [cytosol]. L-histidine reversible transport via proton symport (periplasm), encoded by WP_048508585.1.
- L-Homoserine [cytosol] + H+ [periplasm] → H+ [cytosol] + L-Homoserine [periplasm]. L-homoserineserine efflux via proton symport, encoded by WP_048507678.1.
- H+ [periplasm] + Isocitrate [periplasm] ⇌ H+ [cytosol] + Isocitrate [cytosol]. ICITt kt, encoded by WP_048508547.1.
- H+ [cytosol] + Indole [cytosol] → H+ [periplasm] + Indole [periplasm]. Indole transport via proton symport, irreversible (periplasm), encoded by WP_048506068.1 or WP_048506432.1 or WP_048507377.1 or (WP_048506068.1 and WP_048506069.1) or (WP_048506069.1 and WP_048506432.1) or (WP_048506068.1 and WP_048506069.1 and WP_048506845.1).
- Myo-Inositol [periplasm] + Sodium [periplasm] → Myo-Inositol [cytosol] + Sodium [cytosol]. Na+/myo-inositol symporter (periplasm), encoded by WP_048505667.1.
- H+ [periplasm] + Inosine [periplasm] ⇌ H+ [cytosol] + Inosine [cytosol]. Inosine transport in via proton symport (periplasm), encoded by WP_048506926.1.
- ATP [cytosol] + H2O [cytosol] + KDO(2)-lipid IV(A) [cytosol] → ADP [cytosol] + H+ [cytosol] + Phosphate [cytosol] + KDO(2)-lipid IV(A) [periplasm]. KDO(2)-lipid IV A transport via ABC system (periplasm), encoded by WP_048504936.1 or WP_048508501.1.
- L-alanine-D-glutamate [periplasm] + H+ [periplasm] → L-alanine-D-glutamate [cytosol] + H+ [cytosol]. L-alanyl-D-glutamate transport in via proton symport (periplasm), encoded by WP_048508675.1 or WP_048508677.1.
- L-alanine-L-glutamate [periplasm] + H+ [periplasm] → L-alanine-L-glutamate [cytosol] + H+ [cytosol]. L-alanyl-L-glutamate transport in via proton symport (periplasm), encoded by WP_048508675.1 or WP_048508677.1.
- Lactose [cytosol] + H+ [periplasm] → H+ [cytosol] + Lactose [periplasm]. Lactose transport via proton aniport (periplasm), encoded by WP_083997401.1.
- L-Lysine [cytosol] + H+ [periplasm] → H+ [cytosol] + L-Lysine [periplasm]. L-lysine transport out via proton antiport (cytoplasm to periplasm), encoded by WP_048506419.1.
- 2 H+ [periplasm] + D-Malate [periplasm] → 2 H+ [cytosol] + D-Malate [cytosol]. D-Malate transport via proton symport (2 H) (periplasm), encoded by WP_048506768.1 or WP_048507422.1.
- 2 H+ [periplasm] + L-Malate [periplasm] → 2 H+ [cytosol] + L-Malate [cytosol]. Malate transport via proton symport (2 H) (periplasm), encoded by WP_048506768.1 or WP_048507422.1.
- Methanol [periplasm] ⇌ Methanol [cytosol]. Methanol reversible transport via diffusion (periplasm), spontaneous (no gene).
- ATP [cytosol] + H2O [cytosol] + L-Methionine [periplasm] → ADP [cytosol] + H+ [cytosol] + L-Methionine [cytosol] + Phosphate [cytosol]. L-methionine transport via ABC system (periplasm), encoded by (WP_048506438.1 and WP_048506439.1) or (WP_048506437.1 and WP_048506438.1 and WP_048506439.1).
- NMN [periplasm] → NMN [cytosol]. NMN permease (periplasm), encoded by WP_048507331.1.
- 2 H+ [periplasm] + Oxaloacetate [periplasm] → 2 H+ [cytosol] + Oxaloacetate [cytosol]. Oxaloacetate transport via proton symport 2 H  periplasm, encoded by WP_048506768.1 or WP_048507422.1 or WP_048507678.1.
- 2 H+ [periplasm] + Orotate [periplasm] → 2 H+ [cytosol] + Orotate [cytosol]. Orotate transport via proton symport (2 H) (periplasm), encoded by WP_048506768.1 or WP_048507422.1.
- ATP [cytosol] + H2O [cytosol] + 1,2-didodecanoyl-sn-glycerol 3-phosphate [cytosol] → ADP [cytosol] + H+ [cytosol] + Phosphate [cytosol] + 1,2-didodecanoyl-sn-glycerol 3-phosphate [periplasm]. Phosphatidate transport via ABC system (n-C12:0, periplasm), encoded by WP_048504936.1 or WP_048508501.1.
- ATP [cytosol] + H2O [cytosol] + 1,2-ditetradecanoyl-sn-glycerol 3-phosphate [cytosol] → ADP [cytosol] + H+ [cytosol] + Phosphate [cytosol] + 1,2-ditetradecanoyl-sn-glycerol 3-phosphate [periplasm]. Phosphatidate transport via ABC system (n-C14:0, periplasm), encoded by WP_048504936.1 or WP_048508501.1.
- ATP [cytosol] + H2O [cytosol] + 1,2-dihexadec-9-enoyl-sn-glycerol 3-phosphate [cytosol] → ADP [cytosol] + H+ [cytosol] + Phosphate [cytosol] + 1,2-dihexadec-9-enoyl-sn-glycerol 3-phosphate [periplasm]. Phosphatidate transport via ABC system (n-C16:1, periplasm), encoded by WP_048504936.1 or WP_048508501.1.
- ATP [cytosol] + H2O [cytosol] + 1,2-dioctadecanoyl-sn-glycerol 3-phosphate [cytosol] → ADP [cytosol] + H+ [cytosol] + Phosphate [cytosol] + 1,2-dioctadecanoyl-sn-glycerol 3-phosphate [periplasm]. Phosphatidate transport via ABC system (n-C18:0, periplasm), encoded by WP_048504936.1 or WP_048508501.1.
- ATP [cytosol] + H2O [cytosol] + 1,2-dioctadec-11-enoyl-sn-glycerol 3-phosphate [cytosol] → ADP [cytosol] + H+ [cytosol] + Phosphate [cytosol] + 1,2-dioctadec-11-enoyl-sn-glycerol 3-phosphate [periplasm]. Phosphatidate transport via ABC system (n-C18:1, periplasm), encoded by WP_048504936.1 or WP_048508501.1.
- Sodium [periplasm] + Phenylacetic acid [periplasm] ⇌ Sodium [cytosol] + Phenylacetic acid [cytosol]. Phenylacetic acid transport via sodium symport MSF, no gene assigned.
- ATP [cytosol] + H2O [cytosol] + Phosphatidylethanolamine (didodecanoyl, n-C12:0) [cytosol] → ADP [cytosol] + H+ [cytosol] + Phosphate [cytosol] + Phosphatidylethanolamine (didodecanoyl, n-C12:0) [periplasm]. Phosphatidylethanolamine transport via ABC system (n-C12:0, periplasm), encoded by WP_048504936.1 or WP_048508501.1.
- ATP [cytosol] + H2O [cytosol] + Phosphatidylethanolamine (ditetradecanoyl, n-C14:0) [cytosol] → ADP [cytosol] + H+ [cytosol] + Phosphate [cytosol] + Phosphatidylethanolamine (ditetradecanoyl, n-C14:0) [periplasm]. Phosphatidylethanolamine transport via ABC system (n-C14:0, periplasm), encoded by WP_048504936.1 or WP_048508501.1.
- ATP [cytosol] + H2O [cytosol] + Phosphatidylethanolamine (ditetradec-7-enoyl, n-C14:1) [cytosol] → ADP [cytosol] + H+ [cytosol] + Phosphate [cytosol] + Phosphatidylethanolamine (ditetradec-7-enoyl, n-C14:1) [periplasm]. Phosphatidylethanolamine transport via ABC system (n-C14:1, periplasm), encoded by WP_048504936.1 or WP_048508501.1.
- ATP [cytosol] + H2O [cytosol] + Phosphatidylethanolamine (dihexadecanoyl, n-C16:0) [cytosol] → ADP [cytosol] + H+ [cytosol] + Phosphate [cytosol] + Phosphatidylethanolamine (dihexadecanoyl, n-C16:0) [periplasm]. Phosphatidylethanolamine transport via ABC system (n-C16:0, periplasm), encoded by WP_048504936.1 or WP_048508501.1.
- ATP [cytosol] + H2O [cytosol] + Phosphatidylethanolamine (dihexadec-9enoyl, n-C16:1) [cytosol] → ADP [cytosol] + H+ [cytosol] + Phosphate [cytosol] + Phosphatidylethanolamine (dihexadec-9enoyl, n-C16:1) [periplasm]. Phosphatidylethanolamine transport via ABC system (n-C16:1, periplasm), encoded by WP_048504936.1 or WP_048508501.1.
- ATP [cytosol] + H2O [cytosol] + Phosphatidylethanolamine (dioctadecanoyl, n-C18:0) [cytosol] → ADP [cytosol] + H+ [cytosol] + Phosphate [cytosol] + Phosphatidylethanolamine (dioctadecanoyl, n-C18:0) [periplasm]. Phosphatidylethanolamine transport via ABC system (n-C18:0, periplasm), encoded by WP_048504936.1 or WP_048508501.1.
- ATP [cytosol] + H2O [cytosol] + Phosphatidylethanolamine (dioctadec-11-enoyl, n-C18:1) [cytosol] → ADP [cytosol] + H+ [cytosol] + Phosphate [cytosol] + Phosphatidylethanolamine (dioctadec-11-enoyl, n-C18:1) [periplasm]. Phosphatidylethanolamine transport via ABC system (n-C18:1, periplasm), encoded by WP_048504936.1 or WP_048508501.1.
- ATP [cytosol] + H2O [cytosol] + Phosphatidylglycerol (didodecanoyl, n-C12:0) [cytosol] → ADP [cytosol] + H+ [cytosol] + Phosphate [cytosol] + Phosphatidylglycerol (didodecanoyl, n-C12:0) [periplasm]. Phosphatidylglycerol transport via ABC system (n-C12:0, periplasm), encoded by WP_048504936.1 or WP_048508501.1.
- ATP [cytosol] + H2O [cytosol] + Phosphatidylglycerol (ditetradecanoyl, n-C14:0) [cytosol] → ADP [cytosol] + H+ [cytosol] + Phosphate [cytosol] + Phosphatidylglycerol (ditetradecanoyl, n-C14:0) [periplasm]. Phosphatidylglycerol transport via ABC system (n-C14:0, periplasm), encoded by WP_048504936.1 or WP_048508501.1.
- ATP [cytosol] + H2O [cytosol] + Phosphatidylglycerol (ditetradec-7-enoyl, n-C14:1) [cytosol] → ADP [cytosol] + H+ [cytosol] + Phosphate [cytosol] + Phosphatidylglycerol (ditetradec-7-enoyl, n-C14:1) [periplasm]. Phosphatidylglycerol transport via ABC system (n-C14:1, periplasm), encoded by WP_048504936.1 or WP_048508501.1.
- ATP [cytosol] + H2O [cytosol] + Phosphatidylglycerol (dihexadecanoyl, n-C16:0) [cytosol] → ADP [cytosol] + H+ [cytosol] + Phosphate [cytosol] + Phosphatidylglycerol (dihexadecanoyl, n-C16:0) [periplasm]. Phosphatidylglycerol transport via ABC system (n-C16:0, periplasm), encoded by WP_048504936.1 or WP_048508501.1.
- ATP [cytosol] + H2O [cytosol] + Phosphatidylglycerol (dihexadec-9-enoyl, n-C16:1) [cytosol] → ADP [cytosol] + H+ [cytosol] + Phosphate [cytosol] + Phosphatidylglycerol (dihexadec-9-enoyl, n-C16:1) [periplasm]. Phosphatidylglycerol transport via ABC system (n-C16:1, periplasm), encoded by WP_048504936.1 or WP_048508501.1.
- ATP [cytosol] + H2O [cytosol] + Phosphatidylglycerol (dioctadecanoyl, n-C18:0) [cytosol] → ADP [cytosol] + H+ [cytosol] + Phosphate [cytosol] + Phosphatidylglycerol (dioctadecanoyl, n-C18:0) [periplasm]. Phosphatidylglycerol transport via ABC system (n-C18:0, periplasm), encoded by WP_048504936.1 or WP_048508501.1.
- ATP [cytosol] + H2O [cytosol] + Phosphatidylglycerol (dioctadec-11-enoyl, n-C18:1) [cytosol] → ADP [cytosol] + H+ [cytosol] + Phosphate [cytosol] + Phosphatidylglycerol (dioctadec-11-enoyl, n-C18:1) [periplasm]. Phosphatidylglycerol transport via ABC system (n-C18:1, periplasm), encoded by WP_048504936.1 or WP_048508501.1.
- ATP [cytosol] + H2O [cytosol] + Phosphatidylglycerophosphate (didodecanoyl, n-C12:0) [cytosol] → ADP [cytosol] + H+ [cytosol] + Phosphate [cytosol] + Phosphatidylglycerophosphate (didodecanoyl, n-C12:0) [periplasm]. Phosphatidylglycerophosphate transport via ABC system (n-C12:0, periplasm), encoded by WP_048504936.1 or WP_048508501.1.
- ATP [cytosol] + H2O [cytosol] + Protoheme [cytosol] → ADP [cytosol] + H+ [cytosol] + Phosphate [cytosol] + Protoheme [periplasm]. Protoheme transport via ABC system (periplasm) (EC 3.6.3.41), no gene assigned.
- H+ [periplasm] + L-Phenylalanine [periplasm] ⇌ H+ [cytosol] + L-Phenylalanine [cytosol]. L-phenylalanine reversible transport via proton symport (periplasm), encoded by WP_048508585.1.
- H2O [cytosol] + Diphosphate [cytosol] → 2 Phosphate [cytosol] + H+ [periplasm]. Inorganic diphosphatase (one proton translocation) (periplasm) (EC 3.6.1.1), encoded by WP_048507661.1.
- Sodium [periplasm] + Propionate (n-C3:0) [periplasm] → Sodium [cytosol] + Propionate (n-C3:0) [cytosol]. Na+/Propionate symporter (periplasm), no gene assigned.
- ATP [cytosol] + H2O [cytosol] + L-Prolinylglycine [periplasm] → ADP [cytosol] + H+ [cytosol] + Phosphate [cytosol] + L-Prolinylglycine [cytosol]. L-Prolinylglycine (Pro-Gly) transport via ABC system (periplasm), no gene assigned.
- H+ [periplasm] + L-Proline [periplasm] ⇌ H+ [cytosol] + L-Proline [cytosol]. L-proline reversible transport via proton symport (periplasm), encoded by WP_048507306.1.
- ATP [cytosol] + H2O [cytosol] + Putrescine [periplasm] → ADP [cytosol] + H+ [cytosol] + Phosphate [cytosol] + Putrescine [cytosol]. Putrescine transport via ABC system (periplasm) (EC 3.6.3.31), encoded by WP_048508900.1.
- ATP [cytosol] + H2O [cytosol] + D-Ribose [periplasm] → ADP [cytosol] + H+ [cytosol] + Phosphate [cytosol] + D-Ribose [cytosol]. D-ribose transport via ABC system (periplasm) (EC 3.6.3.17), encoded by WP_048507688.1.
- H+ [periplasm] + Shikimate [periplasm] → H+ [cytosol] + Shikimate [cytosol]. Shikimate transport in via proton symport (periplasm), encoded by WP_048507306.1.
- D-tartrate [periplasm] ⇌ D-tartrate [cytosol]. D Tartrate facilitated transport periplasm, no gene assigned.
- ATP [cytosol] + H2O [cytosol] + Taurine [periplasm] → ADP [cytosol] + H+ [cytosol] + Phosphate [cytosol] + Taurine [cytosol]. Taurine transport via ABC system (periplasm) (EC 3.6.3.36), no gene assigned.
- H+ [periplasm] + Thymidine [periplasm] ⇌ H+ [cytosol] + Thymidine [cytosol]. Thymidine transport in via proton symport (periplasm), encoded by WP_048506926.1.
- H+ [periplasm] + L-Tryptophan [periplasm] ⇌ H+ [cytosol] + L-Tryptophan [cytosol]. L-tryptophan reversible transport via proton symport (periplasm), encoded by WP_048508585.1.
- H+ [periplasm] + L-Tyrosine [periplasm] ⇌ H+ [cytosol] + L-Tyrosine [cytosol]. L-tyrosine reversible transport via proton symport (periplasm), encoded by WP_048508585.1.
- H+ [periplasm] + 4-Hydroxybenzoate [periplasm] ⇌ 4-Hydroxybenzoate [cytosol] + H+ [cytosol]. UHBZ1t LPAREN pp RPAREN, no gene assigned.
- H+ [periplasm] + Uridine [periplasm] ⇌ H+ [cytosol] + Uridine [cytosol]. Uridine transport in via proton symport (periplasm), encoded by WP_048506926.1.
- H+ [periplasm] + Xanthosine [periplasm] ⇌ H+ [cytosol] + Xanthosine [cytosol]. Xanthosine transport via proton symport (periplasm), encoded by WP_048506926.1.
- H+ [periplasm] + D-Xylose [periplasm] → H+ [cytosol] + D-Xylose [cytosol]. D-xylose transport in via proton symport (periplasm), encoded by WP_048506866.1.
- L-Arabinose [periplasm] + H+ [periplasm] ⇌ L-Arabinose [cytosol] + H+ [cytosol]. L-arabinose transport via proton symport (periplasm), encoded by WP_048507820.1.
- L-Arabinose [cytosol] + H+ [periplasm] → H+ [cytosol] + L-Arabinose [periplasm]. L-arabinose transport via proton antiport (periplasm), encoded by WP_083997401.1.
- H+ [periplasm] + Arsenate [periplasm] ⇌ Arsenate [cytosol] + H+ [cytosol]. Arsenate reversible transport via symport (periplasm), encoded by WP_048506206.1.
- Arsenate [cytosol] + Sodium [periplasm] → Sodium [cytosol] + Arsenate [periplasm]. Arsenate transporter via sodium antiport (periplasm), encoded by WP_048506344.1.
- Cadmium [cytosol] + H+ [periplasm] + Potassium [periplasm] → H+ [cytosol] + Potassium [cytosol] + Cadmium [periplasm]. Cadmium (Cd+2) transport out via proton antiport (periplasm), encoded by WP_048504921.1 and WP_048506031.1 and WP_048506164.1 and WP_083997308.1.
- Potassium [cytosol] + Ammonium [periplasm] → Ammonium [cytosol] + Potassium [periplasm]. Ammonium transport out via K+ antiport (periplasm), encoded by WP_048508038.1.
- Co2+ [cytosol] + H+ [periplasm] + Potassium [periplasm] → H+ [cytosol] + Potassium [cytosol] + Co2+ [periplasm]. Cobalt transport out via proton antiporter (periplasm), encoded by WP_048504921.1 and WP_048506031.1 and WP_048506164.1 and WP_083997308.1.
- Fe2+ [cytosol] + H+ [periplasm] + Potassium [periplasm] → H+ [cytosol] + Potassium [cytosol] + Fe2+ [periplasm]. Iron(II) transport out via antiport (periplasm), encoded by WP_048504921.1 and WP_048506031.1 and WP_048506164.1 and WP_083997308.1.
- GTP [cytosol] + H2O [cytosol] + Fe2+ [periplasm] → Fe2+ [cytosol] + GDP [cytosol] + H+ [cytosol] + Phosphate [cytosol]. Iron (II) transport via ABC system (GTP) (periplasm), encoded by WP_048506771.1.
- Nickel [cytosol] + H+ [periplasm] + Potassium [periplasm] → H+ [cytosol] + Potassium [cytosol] + Nickel [periplasm]. Nickel transport out via antiport (periplasm), encoded by WP_048504921.1 and WP_048506031.1 and WP_048506164.1 and WP_083997308.1.
- Zinc [cytosol] + H+ [periplasm] + Potassium [periplasm] → H+ [cytosol] + Potassium [cytosol] + Zinc [periplasm]. Zinc transport out via antiport (periplasm), encoded by WP_048504921.1 and WP_048506031.1 and WP_048506164.1 and WP_083997308.1.
- Citrate [cytosol] + H+ [periplasm] → H+ [cytosol] + Citrate [periplasm]. Citrate transport out via proton antiport (periplasm), no gene assigned.
- Citrate [periplasm] + H+ [periplasm] → Citrate [cytosol] + H+ [cytosol]. CITt kt, encoded by WP_048508547.1.
- D-Carnitine [periplasm] + H+ [periplasm] ⇌ D-Carnitine [cytosol] + H+ [cytosol]. D-carnitine outward transport (H+ antiport), encoded by WP_048507306.1.
- D-Carnitine [cytosol] + L-Carnitine [periplasm] → L-Carnitine [cytosol] + D-Carnitine [periplasm]. L-carnitine/D-carnitine antiporter (periplasm), no gene assigned.
- H+ [periplasm] + D Arabinose [periplasm] → H+ [cytosol] + D Arabinose [cytosol]. D-arabinose transport via proton symport (periplasm), encoded by WP_048507820.1.
- H+ [periplasm] + D Arabinose [cytosol] → H+ [cytosol] + D Arabinose [periplasm]. D-arabinose transport via proton antiport (periplasm), encoded by WP_048508105.1 or WP_083997401.1.
- H+ [periplasm] + Melibiose [periplasm] → H+ [cytosol] + Melibiose [cytosol]. Melibiose transport in via symport (periplasm), no gene assigned.
- Melibiose [cytosol] + H+ [periplasm] → H+ [cytosol] + Melibiose [periplasm]. Melibiose transport in via antiport (periplasm), encoded by WP_083997401.1.
- L-Threonine [cytosol] + H+ [periplasm] → H+ [cytosol] + L-Threonine [periplasm]. L-threonine efflux transport via proton antiport (periplasm), encoded by WP_048507678.1.
- H+ [periplasm] + L-Threonine [periplasm] ⇌ H+ [cytosol] + L-Threonine [cytosol]. L-threonine reversible transport via proton symport (periplasm), no gene assigned.

Subsystem: Transport, Inner Membrane